# Cell wall organisation > sporopollenin > biosynthesis > long-chain fatty acid hydroxylase (CYP704B)

Organism: Spirodela polyrhiza
Source: MapMan bin assignment (MapMan store resource 545)

Genes assigned to this bin (1):
- spipo2g0036600

Identifier: 21.8.1.8
Parent bin: Cell wall organisation > sporopollenin > biosynthesis
